One subsystem of EMBL GEMs Geminicoccus roseus DSM 18922, a genome-scale metabolic model of Geminicoccus roseus DSM 18922: 3 reactions and 3 genes.
The model file names no subsystems; reactions are grouped by the subsystem or pathway that their identifiers have in BiGG, VMH, KEGG or MetaCyc, so a group may be only a fragment of its pathway.

- L-Homoserine + NAD+ <=> L-Aspartate 4-semialdehyde + H+ + NADH in the cytosol. HSDx (EC 1.1.1.3), encoded by WP_027134250.1.
- L-Allo-threonine => Acetaldehyde + Glycine in the cytosol. L-allo-Threonine Aldolase (EC 4.1.2.5), encoded by WP_035485106.1 or WP_084506907.1.
- L-Threonine => Acetaldehyde + Glycine in the cytosol. Threonine aldolase (EC 4.1.2.5), encoded by WP_035485106.1 or WP_084506907.1.

Subsystem: Glycine, serine, alanine, and threonine metabolism